One subsystem of 2008672.3 (emmamglass/ProbioticsAndWomensHealth), a genome-scale metabolic model of Avrilella dinanensis: 5 reactions and 9 genes.
The model file names no subsystems; reactions are grouped by the subsystem or pathway that their identifiers have in BiGG, VMH, KEGG or MetaCyc, so a group may be only a fragment of its pathway.
Identifiers like als:DJ013_07935 are KEGG genes, often of other species, which seem to stand in for this genome's matching genes.

1. Dttp:Alpha-D-Glucose-1-Phosphate Thymidylyltransferase, EC 2.7.7.24
   Glucose-1-phosphate + TTP <-> PPi + dTDPglucose  (cytosol)
   Genes: als:DJ013_07935 or xyl:ET495_09035 or fse:DI487_07845 or laj:A0128_02105

2. Dtdp-Glucose 4,6-Dehydratase, EC 4.2.1.46
   dTDPglucose -> H2O + dTDP-4-oxo-6-deoxy-D-glucose  (cytosol)
   Genes: kan:IMCC3317_28240 or wvi:Weevi_0620

3. dTDP-4-dehydro-6-deoxy-D-glucose 3,5-epimerase, EC 5.1.3.13
   dTDP-4-oxo-6-deoxy-D-glucose <-> dTDP-4-oxo-L-rhamnose  (cytosol)
   Genes: oll:CW732_03175

4. Dtdp-4-Dehydrorhamnose Reductase, EC 1.1.1.133
   NADPH + H+ + dTDP-4-oxo-L-rhamnose <-> dTDP-rhamnose + NADP  (cytosol)
   Genes: stha:NCTC11429_01418

5. ATP:streptomycin 6-phosphotransferase, EC 2.7.1.72
   Streptomycin + ATP <-> Streptomycin 6-phosphate + ADP + H+  (cytosol)
   Genes: cbd:CBUD_1665

Subsystem: Streptomycin biosynthesis